Hexose metabolism in Vibrio rumoiensis 1S-45

Class: Carbohydrate metabolism. Proteins placed by automatic annotation (unreviewed entries).

Member: aldose 1-epimerase (EC 5.1.3.3). Genes: A1QC_08350 (A0A1E5E2K7)
  alpha-D-glucose = beta-D-glucose [RHEA:10264]
